Organism: Magnolia biondii
Source: MapMan bin assignment (PLAZA 5.0)

Genes assigned to this bin (1):
- MBI04_g36023_MAGBIO

MapMan bin: Solute transport > carrier-mediated transport > glycerate:glycolate transporter (PLGG1)
Identifier: 24.2.18
Parent bin: Solute transport > carrier-mediated transport
